# Cadherin signaling - Xenopus laevis (African clawed frog) (part 1 of 2)
KEGG pathway xla04519
Organism: Xenopus laevis (African clawed frog) (Eukaryotes > Animals > Amphibians > Anura)
Derived from the reference map by orthology, which does not show that the pathway is active here.

## Interactions and regulation (reference wiring, genes placed by orthology)
  The complex of wasf1.L/wasf1.S + abi2.L/abi2.S + brk1.S/brk1.L + nckap1.S/nckap1l.L/nckap1.L + cyfip1.S/cyfip2.S/cyfip1.L activates arpc5l.S group (arpc5l.S, arpc5l.L, arpc5.L, arpc5.S, arpc4.L, arpc4.S, arpc3.S, arpc3.L, arpc1a.L, arpc1a.S, arpc1b.L, arpc1b.S, actr3.L, actr3.S, actr2.L, actr2.S, arpc2.S, arpc2.L, 108701201 [ARPC1A_B]).
  arpc5l.S group activates actg1.S group (actg1.S, actb.S, actb.L, actg1.L).
  wnt16.L group (wnt16.L, wnt16.S, wnt4.S, wnt4.L, wnt1.S, wnt1.L, wnt2.L, wnt2.S, wnt2b.L, wnt3.L, wnt3a.L, wnt3a.S, wnt5b.L, wnt5a.S, wnt5b.S, wnt6.L, wnt6.S, wnt7c.S, wnt7a.L, wnt7b.S, wnt7b.L, wnt8b.L, wnt8a.S, wnt8a.L, wnt8b.S, wnt10a.L, wnt10a.S, wnt10b.L, wnt11.L, wnt11b.L, wnt11.S, wnt9a.L, wnt9b.2.L, wnt9b.S, wnt9a.S, 108704022 [WNT5], 108704404 [WNT7], 108705399 [WNT7], 108709816 [WNT10]) activates the complex of lrp5.L/lrp6.L/108712563 [LRP5_6] + fzd9.L group (fzd9.L, fzd9.S, fzd10.L, fzd10.S, fzd2.L, fzd2.S, fzd5.L, fzd8.L, fzd5.S, fzd8.S, fzd3.S, fzd3.L, fzd7.S, fzd1.S, fzd1.L, fzd7.L, fzd4.L, fzd4.S, fzd6.L, fzd6.S).
  The complex of lrp5.L/lrp6.L/108712563 [LRP5_6] + fzd9.L group activates dvl1.L group (dvl1.L, dvl1.S, dvl2.S, dvl3.S, dvl2.L, dvl3.L).
  dvl1.L group inhibits the complex of gsk3b.L/gsk3b.S + axin1.L group (axin1.L, axin1.S, axin2.L, axin2.S, axin2l.L, axin2l.S) + apc2.S group (apc2.S, apc.S, apc2.L, apc.L).
  cdh2.L group (cdh2.L, cdh2.S, cdh4.L, cdh4.S, cdh5.L, cdh5.S, cdh6.S, cdh6.L, cdh7.S, cdh7.L, cdh8.L, cdh8.S, cdh9.L, cdh9.S, cdh10.L, cdh10.S, cdh11.S, cdh11.L, cdh12.S, cdh12.L, cdh13.S, cdh13.L, cdh15.L, cdh15.S, cdh16.L, cdh17.L, cdh18.L, cdh18.S, cdh20.L, cdh20.S, cdh19.S, cdh26.S, cdh23.L, cdh23.S, cdh24.S, cdh24.L, cdh22.L, cdh22.S, cdh1.S, cdh1.L, cdh3.S, cdh3.L) dissociates from ctnnd1.L/ctnnd2.L and ctnnb1.S/ctnnb1.L.
  ctnnd1.L/ctnnd2.L activates vav2.L group (vav2.L, vav1.S, vav3.L, vav3.S, vav2.S, vav1.L).
  ctnnd1.L/ctnnd2.L inhibits rhoc.S group (rhoc.S, rhoa.S, rhoc.L, rhoa.L, rhoa.2.S).
  vav2.L group activates cdc42.S/cdc42.L and rac3.S group (rac3.S, rac1.L, rac2.S, rac2.L, rac3.L).
  rhoc.S group activates rock1.S group (rock1.S, rock1.L, rock2.S, rock2.L).
  rock1.S group indirectly activates chuk.S/ikbkb.L/ikbkg.L.
  chuk.S/ikbkb.L/ikbkg.L phosphorylates nfkbia.L/nfkbia.S.
  nfkbia.L/nfkbia.S dissociates from the complex of nfkb1.S/nfkb1.L + rela.S/rela.L.
  ctnnb1.S/ctnnb1.L indirectly activates ctnnb1.S/ctnnb1.L.
  ctnnb1.S/ctnnb1.L dissociates from ctnna2.S group (ctnna2.S, ctnna1.L, ctnna1.S, ctnna2.L).
  ctnnb1.S/ctnnb1.L activates the complex of lef1.L group (lef1.L, lef1.S, tcf7.S, tcf7l2.S, tcf7l2.L, tcf7l1.S, tcf7l1.L) + ep300.L group (ep300.L, ep300.S, crebbp.S, crebbp.L).
  ctnna2.S group inhibits chuk.S/ikbkb.L/ikbkg.L.
  gsk3b.L/gsk3b.S inhibits ctnnb1.S/ctnnb1.L by phosphorylation.
  The complex of pcdhac2.L/pcdhac2.S + pcdhga3.L group (pcdhga3.L, LOC108646236.L, 108712501 [PCDHGC], 108713301 [PCDHGC], LOC100493106.L, 108710881 [PCDHGB], 108712426 [PCDHGB], 108713304 [PCDHGB], LOC105946883.L) inhibits ptk2b.L/ptk2b.S and ptk2.L/ptk2.S.
  ptk2b.L/ptk2b.S inhibits rac3.S group.
  ptk2b.L/ptk2b.S inhibits gsk3b.L/gsk3b.S by phosphorylation.
  rac3.S group activates wasf1.L/wasf1.S.
  LOC108646236.L group (pcdhga3.L, LOC108646236.L, 108712501 [PCDHGC], 108713301 [PCDHGC]) indirectly activates axin1.L group.
  axin1.L group activates the complex of gsk3b.L/gsk3b.S + apc2.S group + csnk1a1.L/csnk1a1.S.
  pcdhga3.L group inhibits ctnnb1.S/ctnnb1.L.
  ppp1r1b.S inhibits ppp1ca.S group (ppp1ca.S, ppp1cb.S, ppp1ca.L, ppp1cc.S, ppp1cc.L, ppp1cb.L).
  cdh2.L group binds ctnnb1.S/ctnnb1.L, jup.L/jup.S and ctnnd1.L/ctnnd2.L.
  cdh2.L group activates egfr.S group (egfr.S, egfr.L, erbb2.L, 108702492 [ERBB2]), fgfr1.S/fgfr1.L, met.S/met.L, flt4.L group (flt4.L, flt4.S, kdr.S, 108698463 [KDR]), igf1r.L/igf1r.S and pdgfra.S/pdgfra.L/pdgfrb.S.
  ctnnd1.L/ctnnd2.L activates arhgap35.S/arhgap35.L.
  arhgap35.S/arhgap35.L inhibits rhoc.S group.
  jup.L/jup.S binds ctnna2.S group.
  ctnna2.S group binds wtip.L/wtip.S/limd1.L, actg1.S group and fmn1.L group (fmn1.L, afdn.L, afdn.S, lima1.S, lima1.L, tjp1.S, vcl.S, actn1.L, actn1.S, actn4.S, actn4.L, 108712948 [TJP1]).
  ctnna2.S group activates the complex of wwc1.L/wwc1.S + nf2.L/nf2.S/108708338 [NF2].
  wtip.L/wtip.S/limd1.L indirectly activates the complex of tead1.S group (tead1.S, tead2.L, tead1.L, tead2.S) + yap1.S group (yap1.S, yap1.L, wwtr1.S, wwtr1.L).
  wtip.L/wtip.S/limd1.L inhibits the complex of lats2.L/lats2.S/lats1.S + mob1b.S group (mob1b.S, mob1a.S, mob1a.L, mob1b.L).
  The complex of lats2.L/lats2.S/lats1.S + mob1b.S group inhibits the complex of tead1.S group + yap1.S group by phosphorylation.
  fmn1.L group binds actg1.S group.
  ctnnb1.S/ctnnb1.L binds ctnna2.S group.
  wwc1.L/wwc1.S activates the complex of lats2.L/lats2.S/lats1.S + mob1b.S group.
  nf2.L/nf2.S/108708338 [NF2] activates the complex of sav1.S/sav1.L + stk3.L/stk3.S.
  The complex of sav1.S/sav1.L + stk3.L/stk3.S activates lats2.L/lats2.S/lats1.S by phosphorylation.
  pcdh1.L group (pcdh1.L, pcdh7.L, pcdh11x.L, pcdh11x.S, pcdh7.S, pcdh9.L, pcdh20.L, pcdh9.S, pcdh1.S, pcdh20.S, LOC100485160.L, 108700115 [PCDHD1]) inhibits ppp1ca.S group and ctnnb1.S/ctnnb1.L.
  pcdh8l.S group (pcdh8l.S, pcdh8l.L, pcdh19.L, pcdh18.L, pcdh10.L, pcdh19.S, pcdh18.S, pcdh10.S, pcdh17.L, pcdh17.S, pcdh8.2.S, pcdh8.S, pcdh12.L, pcdha13.L, pcdh12.S, pcdha13.S, pcdh8.2.L, pcdh8.L) indirectly activates the complex of gsk3b.L/gsk3b.S + apc2.S group + csnk1a1.L/csnk1a1.S.
  pcdh8l.S group activates taok2.S group (taok2.S, taok3.S, taok1.S, taok1.L, taok2.L, taok3.L).
  pcdh8l.S group binds cdh2.S group (cdh2.L, cdh2.S, cdh11.S, cdh11.L).
  mapk11.L group (mapk11.L, mapk13.L, mapk12.L, mapk14.S, mapk12.S, mapk11.S, mapk12.L (provisional), 108715909 [P38]) activates the complex of cdh2.L/cdh2.S + pcdh8l.S group + taok2.S group.
  egfr.S group indirectly activates rras.L group (rras.L, rras.S, rras2.S, rras2.L, mras.S, mras.L, hras.L, kras.L, krasl.S, kras.S, krasl.L, nras.L).
  rras.L group activates raf1.L/raf1.S.
  raf1.L/raf1.S activates map2k1.S/map2k1.L by phosphorylation.
  map2k1.S/map2k1.L activates mapk1.L/mapk1.S by phosphorylation.
  pcdh8l.S group binds cdh2.L/cdh2.S and the complex of wasf1.L/wasf1.S + abi2.L/abi2.S + brk1.S/brk1.L + nckap1.S/nckap1l.L/nckap1.L + cyfip1.S/cyfip2.S/cyfip1.L.
  The complex of wasf1.L/wasf1.S + abi2.L/abi2.S + brk1.S/brk1.L + nckap1.S/nckap1l.L/nckap1.L + cyfip1.S/cyfip2.S/cyfip1.L activates arpc5l.S group.
  actg1.S group indirectly activates cdh2.L/cdh2.S and gabrr1.L group (gabrr1.L, gabrr2.S, gabrr3.L, gabrr3.S, gabrr2.L, gabrr1.S, gabra3.L, gabra5.S, gabra6.S, gabra1.L, gabra2.L, gabra5.L, gabra1.S, gabra2.S, gabrb1.L, gabrb1.S, gabrb3.L, gabrb3.S, gabrb2.L, gabrb2.S, gabrd.L, gabrg2.L, gabrg3.L, gabrg3.S, gabrg2.S, XB5799637.L, gabrp.L, LOC100496398.L, 108700058 [GABRQ]).
  pcdh8l.S group binds gabrr1.L group.
  erbin.S inhibits shoc2.L/shoc2.S.
  shoc2.L/shoc2.S activates rras.L group.
  pkp1.L/pkp1.S inhibits the complex of ywhaq.L group (ywhaq.L, ywhaz.L, ywhaz.S, ywhaq.S, ywhab.S, ywhab.L, ywhae.L, ywhae.S, ywhah.S, ywhag.L, ywhag.S, ywhah.L) + yap1.S group.
  pkp2.S/pkp2.L indirectly activates yap1.S group.
  pcdh15.L/pcdh15.S binds cdh23.L/cdh23.S.
  cdh23.L/cdh23.S binds ush1c.L group (ush1c.L, ush1c.S, ush1g.L, ush1g.S).
  ush1c.L group binds myo1e.L group (myo1e.L, myo1d.S, myo1h.S, myo1f.S, myo1a.S, myo1e.S, myo1h.L, myo1e.2.L, myo1c.L, myo1d.L, myo1c.S, myo1a.L, myo1f.L, myo7a.L, LOC101733172.S).
  cdh23.L/cdh23.S binds pcdh15.L/pcdh15.S.
  pcdh15.L/pcdh15.S binds the complex of XB5918805.L group (XB5918805.L, lhfpl1.L, lhfpl2.S, lhfpl5.L, lhfpl6.L, lhfpl6.S, lhfpl4.L, lhfpl4.S, lhfpl2.L, lhfpl3.L) + tmie.L + tmc7.S group (tmc7.S, tmc1.L, tmc2l.L, tmc4.L, tmc7.L, tmc5.L, tmc5.S, tmc2.S, tmc3.L, tmc3.S, tmc2.L, tmc6.L) + cib2.L/cib2.S.
  wnt16.L group activates the complex of lrp5.L/lrp6.L/108712563 [LRP5_6] + fzd9.L group.
  The complex of lrp5.L/lrp6.L/108712563 [LRP5_6] + fzd9.L group indirectly activates ctnnb1.S/ctnnb1.L.
  ctnnb1.S/ctnnb1.L activates the complex of lef1.L group + ep300.L group.
  The complex of dsg1.S group (dsg1.S, dsg1.L, dsg2.S, dsg2.L) + dsc3.L/dsc3.S binds the complex of pkp3.S group (pkp3.S, pkp3.L, pkp1.L, pkp1.S, pkp2.S, pkp2.L) + dsp.L + jup.L/jup.S.
  The complex of dsg1.S group + dsc3.L/dsc3.S indirectly activates gja1.S/gja1.L and scn3b.S group (scn3b.S, scn3b.L, scn1b.L, scn1b.S, scn2b.L, scn4b.S, scn4b.L, scn5a.L, scn5a.S).
  The complex of pkp3.S group + dsp.L + jup.L/jup.S binds krt20.L group (krt20.L, krt50.S, krt12.2.L, krt34.L, krt23.L, krt12.5.L, krt54.L, krt24.L, krt9.L, krt12.L, krt56.L, krt53.L, krt50.L, krt9.S, krt34.S, krt58.S, krt23.S, krt20.S, krt53.S, krt18.3.S, krt55.L, krt12.6.S, krt12.4.S, krt12.4.L, krt70.L, krt18.L, krt70.S, krt57.L, krt51.L, krt12.5.S, krt18.S, krt19.L, krt17.S, krt15.S, krt12.2.S, krt12.6.L, krt17.L, krt18.3.L, krt15.2.L, krt19.S, krt62.S, krt78.7.L, krt8.2.L, krt8.2.S, krt78.5.L, krt78.4.L, krt78.3.L, krt59.L, krt78.9.L, krt8.L, krt78.L, krt78.2.L, krt80.L, krt78.4.S, krt78.3.S, krt78.2.S, krt59.S, krt80.S, krt78.9.S, krt78.6.S, krt78.7.S, krt61.S, krt7.S, krt62.L, krt8.S, krt7.L, krt78.8.L, krt78.6.L, krt61.L, des.2.L, des.S, des.L, des.2.S, vim.2.L, vim.S, vim.L, 108705796 [KRT1], 108706522 [VIM]).
  jup.L/jup.S inhibits ctnnb1.S/ctnnb1.L.
  dchs1.L group (dchs1.L, dchs1.S, dchs2.L, 108704336 [DCHS1_2]) binds fat4.S/fat4.L.
  fat4.S/fat4.L binds amotl1.L group (amotl1.L, amotl1.S, amotl2.L, amotl2.S), the complex of mpdz.L + pals1.L/108700324 [MPP5] and atn1.L group (atn1.L, atn1.S, rere.S, rere.L).
  celsr3.L group (celsr3.L, celsr3.S, celsr2.L, celsr1.L, celsr1.S) binds the complex of celsr3.L group + vangl1.S group (vangl1.S, vangl2.L, vangl2.S, vangl1.L).
  fat1.S group (fat1.S, fat3.L, fat3.S, fat2.L, fat2.S, fat1.L) binds atn1.L group, abi2.L group (abi2.L, abi2.S, nckap1.S, nckap1l.L, nckap1.L, cyfip1.S, cyfip2.S, cyfip1.L, brk1.S, brk1.L, wasf1.L, wasf1.S) and evl.L group (evl.L, evl.S, enah.L, enah.S, vasp.L, 108700560 [VASP]).
  vangl1.S group activates prickle3.S group (prickle3.S, prickle2.L, prickle2.S, prickle1.S, prickle1.L).
  wnt5b.L group (wnt5b.L, wnt5a.S, wnt5b.S, wnt11.L, wnt11b.L, wnt11.S, 108704022 [WNT5]) activates the complex of celsr3.L group + fzd9.L group.
  The complex of celsr3.L group + fzd9.L group activates the complex of dvl1.L group + ankrd6.L/ankrd6.S.
  The complex of dvl1.L group + ankrd6.L/ankrd6.S activates daam1.L group (daam1.L, daam2.L, daam2.S, daam1.S).
  The complex of dvl1.L group + ankrd6.L/ankrd6.S indirectly activates rac3.S group.
  daam1.L group dissociates from rhoc.S group.
  rhoc.S group indirectly activates mapk10.S group (mapk10.S, mapk10.L, mapk8.L, mapk8.S).
  rac3.S group indirectly activates mapk10.S group.

## Genes
  wnt2.L (108711137): protein Wnt-2 [K00182]
  wnt2.S (108713107): protein Wnt-2 [K00182]
  wnt2b.L (378566): protein Wnt-2b-A precursor [K00182]
  wnt3.L (108700866): proto-oncogene Wnt-3 [K00312]
  wnt3a.L (108718689): protein Wnt-3 [K00312]
  wnt3a.S (378679): protein Wnt-3a precursor [K00312]
  wnt4.S (108697659): protein Wnt-4 [K00408]
  wnt4.L (397706): protein Wnt-4 isoform 2 precursor [K00408]
  108704022: protein Wnt-5a-like isoform X1 [K00444]
  wnt5b.L (108704582): protein Wnt-5b-like [K00444]
  wnt5a.S (378689): protein Wnt-5a precursor [K00444]
  wnt5b.S (379842): protein Wnt-5b precursor [K00444]
  wnt6.L (108701298): protein Wnt-6 [K00445]
  wnt6.S (378676): protein Wnt-6 [K00445]
  wnt7c.S (108700516): protein Wnt-7b [K00572]
  wnt7a.L (108704038): protein Wnt-7a [K00572]
  108704404: protein Wnt-7a [K00572]
  108705399: protein Wnt-7b [K00572]
  wnt7b.S (108712529): protein Wnt-7b [K00572]
  wnt7b.L (399364): protein Wnt-7b [K00572]
  wnt8b.L (108696239): protein Wnt-8b-like isoform X2 [K00714]
  wnt8a.S (108713288): protein Wnt-8-like [K00714]
  wnt8a.L (397970): protein Wnt-8 precursor [K00714]
  wnt8b.S (399098): protein Wnt-8b precursor [K00714]
  wnt9a.L (100462916): protein Wnt-9a isoform X1 [K01064]
  wnt9b.2.L (100462925): protein Wnt-9b isoform X2 [K01064]
  wnt9b.S (108702571): protein Wnt-9b [K01064]
  wnt9a.S (108719801): protein Wnt-9a isoform X2 [K01064]
  wnt10a.L (100049784): Wnt family member 10A L homeolog [K01357]
  wnt10a.S (108702936): protein Wnt-10a [K01357]
  wnt10b.L (108708545): protein Wnt-10b isoform X1 [K01357]
  108709816: protein Wnt-10b isoform X1 [K01357]
  wnt11.L (108708822): protein Wnt-11-like [K01384]
  wnt11b.L (399441): protein Wnt-11b precursor [K01384]
  wnt11.S (446915): protein Wnt-11 precursor [K01384]
  wnt16.L (108711143): protein Wnt-16 [K01558]
  wnt16.S (108713100): protein Wnt-16 [K01558]
  apc2.S (108704666): adenomatous polyposis coli protein 2-like isoform X1 [K02085]
  apc.S (108707215): adenomatous polyposis coli homolog isoform X1 [K02085]
  apc2.L (108712468): adenomatous polyposis coli protein 2 isoform X1 [K02085]
  apc.L (399455): adenomatous polyposis coli homolog [K02085]
  ctnnb1.S (380441): catenin beta 1 S homeolog [K02105]
  ctnnb1.L (399274): catenin beta-1 [K02105]
  axin1.L (398097): axin-1 [K02157]
  axin1.S (734298): axin 1 S homeolog [K02157]
  fzd2.L (108700827): frizzled-2-like [K02235]
  fzd2.S (399141): frizzled-2 precursor [K02235]
  fzd3.S (108718300): frizzled-3-like isoform X2 [K02329]
  fzd3.L (399190): frizzled-3 precursor [K02329]
  dvl1.L (100381153): segment polarity protein dishevelled homolog DVL-1 isoform X1 [K02353]
  dvl1.S (108697641): segment polarity protein dishevelled [K02353]
  dvl2.S (108703580): segment polarity protein dishevelled [K02353]
  dvl3.S (108718034): segment polarity protein dishevelled [K02353]
  dvl2.L (399301): segment polarity protein dishevelled homolog DVL-2 [K02353]
  dvl3.L (444527): segment polarity protein dishevelled homolog DVL-3 [K02353]
  fzd4.L (108708760): frizzled-4-like [K02354]
  fzd4.S (399192): frizzled-4 precursor [K02354]
  fzd5.L (108701475): frizzled-5-like [K02375]
  fzd8.L (373690): frizzled-8 precursor [K02375]
  fzd5.S (373834): frizzled-5 precursor [K02375]
  fzd8.S (399367): frizzled class receptor 8 S homeolog precursor [K02375]
  fzd6.L (108719371): frizzled-6 isoform X1 [K02376]
  fzd6.S (495007): frizzled class receptor 6 S homeolog precursor [K02376]
  fzd7.S (108703060): frizzled-7-B-like [K02432]
  fzd1.S (108719892): frizzled-1-like [K02432]
  fzd1.L (373817): frizzled-1 precursor [K02432]
  fzd7.L (378787): frizzled class receptor 7 L homeolog [K02432]
  nfkb1.S (108706736): nuclear factor NF-kappa-B p105 subunit [K02580]
  nfkb1.L (447632): nuclear factor of kappa light polypeptide gene enhancer in B-cells 1 L homeolog [K02580]
  tcf7.S (398658): transcription factor 7 S homeolog [K02620]
  hras.L (399406): Harvey rat sarcoma viral oncogene homolog L homeolog [K02833]
  fzd9.L (108707992): frizzled-9 [K02842]
  fzd9.S (108709318): frizzled-9 [K02842]
  fzd10.L (387604): frizzled-10-A precursor [K02842]
  fzd10.S (387605): frizzled class receptor 10 S homeolog precursor [K02842]
  108712563: low-density lipoprotein receptor-related protein 6 [K03068]
  lrp5.L (373722): LDL receptor related protein 5 L homeolog precursor [K03068]
  lrp6.L (373826): low-density lipoprotein receptor-related protein 6 [K03068]
  gsk3b.L (399097): glycogen synthase kinase-3 beta [K03083; EC 2.7.11.26]
  gsk3b.S (779056): glycogen synthase kinase-3 beta-like isoform X1 [K03083; EC 2.7.11.26]
  wnt1.S (108709815): protein Wnt-1-like [K03209]
  wnt1.L (373578): protein Wnt-1 precursor [K03209]
  egfr.S (108719997): epidermal growth factor receptor isoform X1 [K04361; EC 2.7.10.1]
  egfr.L (724072): epidermal growth factor receptor isoform X1 [K04361; EC 2.7.10.1]
  fgfr1.S (397782): fibroblast growth factor receptor precursor [K04362; EC 2.7.10.1]
  fgfr1.L (399444): fibroblast growth factor receptor 1 L homeolog precursor [K04362; EC 2.7.10.1]
  pdgfra.S (108706592): platelet-derived growth factor receptor alpha-like [K04363; EC 2.7.10.1]
  pdgfra.L (380245): platelet-derived growth factor receptor alpha precursor [K04363; EC 2.7.10.1]
  raf1.L (108704012): RAF proto-oncogene serine/threonine-protein kinase-like [K04366; EC 2.7.11.1]
  raf1.S (397857): RAF proto-oncogene serine/threonine-protein kinase [K04366; EC 2.7.11.1]
  map2k1.S (108712802): dual specificity mitogen-activated protein kinase kinase 1-like [K04368; EC 2.7.12.2]
  map2k1.L (379991): dual specificity mitogen-activated protein kinase kinase 1 [K04368; EC 2.7.12.2]
  mapk1.L (397785): mitogen-activated protein kinase 1 [K04371; EC 2.7.11.24]
  mapk1.S (398985): mitogen-activated protein kinase 1 [K04371; EC 2.7.11.24]
  axin2.L (108701205): axin-2 isoform X1 [K04385]
  axin2.S (108702158): axin-2 isoform X1 [K04385]
  axin2l.L (373619): axin-related protein [K04385]
  axin2l.S (447702): axin 2 (conductin, axil) S homeolog [K04385]
  rac3.S (399379): Rac family small GTPase 3 S homeolog [K04392]
  rac1.L (734382): Rac family small GTPase 1 L homeolog [K04392]
  cdc42.S (108697660): cell division control protein 42 homolog isoform X1 [K04393]
  cdc42.L (379055): cell division cycle 42 L homeolog [K04393]
  stk3.L (108719348): serine/threonine-protein kinase 3-like isoform X1 [K04412]
  stk3.S (432210): serine/threonine-protein kinase 3 [K04412]
  taok2.S (108704239): serine/threonine-protein kinase TAO2-like isoform X1 [K04429; EC 2.7.11.1]
  taok3.S (108707181): serine/threonine-protein kinase TAO3-like isoform X1 [K04429; EC 2.7.11.1]
  taok1.S (379165): serine/threonine-protein kinase TAO1-B [K04429; EC 2.7.11.1]
  taok1.L (414526): serine/threonine-protein kinase TAO1-A [K04429; EC 2.7.11.1]
  taok2.L (444087): serine/threonine-protein kinase TAO2 [K04429; EC 2.7.11.1]
  taok3.L (446778): serine/threonine-protein kinase TAO3 [K04429; EC 2.7.11.1]
  mapk10.S (108704101): mitogen-activated protein kinase 10 isoform X1 [K04440; EC 2.7.11.24]
  mapk10.L (108711504): mitogen-activated protein kinase 10 L homeolog isoform 1 [K04440; EC 2.7.11.24]
  mapk8.L (379876): mitogen-activated protein kinase 8 [K04440; EC 2.7.11.24]
  mapk8.S (398499): mitogen-activated protein kinase 8-like isoform X1 [K04440; EC 2.7.11.24]
  mapk11.L (100329215): mitogen-activated protein kinase 11 L homeolog [K04441; EC 2.7.11.24]
  mapk13.L (108708144): mitogen-activated protein kinase 13 isoform X1 [K04441; EC 2.7.11.24]
  mapk12.L (108711159): mitogen-activated protein kinase 12 [K04441; EC 2.7.11.24]
  108715909: mitogen-activated protein kinase 12 [K04441; EC 2.7.11.24]
  mapk14.S (379992): mitogen-activated protein kinase 14 [K04441; EC 2.7.11.24]
  mapk12.S (398592): mitogen-activated protein kinase 12 S homeolog [K04441; EC 2.7.11.24]
  mapk11.S (494669): mitogen-activated protein kinase 11 S homeolog [K04441; EC 2.7.11.24]
  mapk12.L (provisional) (735153): uncharacterized protein LOC735153 [K04441; EC 2.7.11.24]
  chuk.S (444556): inhibitor of nuclear factor kappa-B kinase subunit alpha [K04467; EC 2.7.11.10]
  tcf7l1.S (394281): transcription factor 7-like 1-B [K04490]
  tcf7l1.L (397863): transcription factor 7-like 1-A [K04490]
  tcf7l2.S (108697306): transcription factor 7-like 2 isoform X1 [K04491]
  tcf7l2.L (399164): transcription factor 7-like 2 [K04491]
  lef1.L (398238): lymphoid enhancer binding factor 1 L homeolog [K04492]
  lef1.S (779101): lymphoid enhancer binding factor 1 S homeolog [K04492]
  ep300.L (108714480): histone acetyltransferase p300 isoform X1 [K04498; EC 2.3.1.48]
  ep300.S (108715729): histone acetyltransferase p300 isoform X1 [K04498; EC 2.3.1.48]
  crebbp.S (373795): CREB-binding protein [K04498; EC 2.3.1.48]
  crebbp.L (495689): CREB binding protein L homeolog [K04498; EC 2.3.1.48]
  psen1.S (108699733): presenilin-1-like [K04505; EC 3.4.23.-]
  psen1.L (399258): presenilin-1 [K04505; EC 3.4.23.-]
  vangl1.S (108709304): vang-like protein 1 isoform X1 [K04510]
  vangl2.L (398271): vang-like protein 2-A [K04510]
  vangl2.S (399177): vang-like protein 2-B [K04510]
  vangl1.L (734910): VANGL planar cell polarity protein 1 L homeolog [K04510]
  prickle3.S (108699981): prickle [K04511]
  prickle2.L (108714730): prickle-like protein 2 isoform X1 [K04511]
  prickle2.S (108715929): prickle-like protein 2 isoform X1 [K04511]
  prickle1.S (398256): prickle-like protein 1-A [K04511]
  prickle1.L (398264): prickle-like protein 1-B [K04511]
  daam1.L (108698833): disheveled-associated activator of morphogenesis 1-A isoform X1 [K04512]
  daam2.L (108716513): disheveled-associated activator of morphogenesis 2 [K04512]
  daam2.S (108717662): disheveled-associated activator of morphogenesis 2 [K04512]
  daam1.S (443650): disheveled-associated activator of morphogenesis 1-A-like isoform X2 [K04512]
  rhoc.S (108709436): rho-related GTP-binding protein RhoA-D [K04513]
  rhoa.S (108715815): transforming protein RhoA [K04513]
  rhoc.L (379326): ras homolog family member C L homeolog [K04513]
  rhoa.L (379416): ras homolog family member A L homeolog [K04513]
  rhoa.2.S (380133): ras homolog gene family, member A, gene 2 S homeolog [K04513]
  rock1.S (108695261): rho-associated protein kinase 1 [K04514; EC 2.7.11.39]
  rock1.L (108719215): rho-associated protein kinase 1 [K04514; EC 2.7.11.39]
  psen2.L (108716701): presenilin-2-like [K04522; EC 3.4.23.-]
  psen2.S (397713): presenilin-2 [K04522; EC 3.4.23.-]
  celsr1.L (108710268): cadherin EGF LAG seven-pass G-type receptor 1 isoform X1 [K04600]
  celsr1.S (108713085): cadherin EGF LAG seven-pass G-type receptor 1 isoform X3 [K04600]
  celsr2.L (378495): cadherin EGF LAG seven-pass G-type receptor 2 isoform X1 [K04601]
  celsr3.L (108714671): cadherin EGF LAG seven-pass G-type receptor 3-like isoform X1 [K04602]
  celsr3.S (108715881): cadherin EGF LAG seven-pass G-type receptor 3 isoform X2 [K04602]
  nfkbia.L (446833): NFKB inhibitor alpha L homeolog [K04734]
  nfkbia.S (734297): uncharacterized protein LOC734297 [K04734]
  rela.S (108715128): putative transcription factor p65 homolog [K04735]
  rela.L (394353): putative transcription factor p65 homolog [K04735]
  scn5a.L (108718723): sodium channel protein type 5 subunit alpha isoform X2 [K04838]
  scn5a.S (108719816): sodium channel protein type 4 subunit alpha isoform X3 [K04838]
  scn1b.L (108696901): sodium channel subunit beta-1 [K04845]
  scn1b.S (108697897): sodium channel subunit beta-1 [K04845]
  scn2b.L (494804): sodium channel subunit beta-2 precursor [K04846]
  scn3b.S (108697548): sodium channel subunit beta-3 [K04847]
  scn3b.L (446511): sodium channel, voltage gated, type III beta subunit L homeolog precursor [K04847]
  scn4b.S (108697597): sodium channel subunit beta-4 isoform X1 [K04848]
  scn4b.L (398830): sodium voltage-gated channel beta subunit 4 L homeolog precursor [K04848]
  erbb2.L (108700774): receptor tyrosine-protein kinase erbB-2 isoform X1 [K05083; EC 2.7.10.1]
  108702492: receptor tyrosine-protein kinase erbB-2 isoform X1 [K05083; EC 2.7.10.1]
  igf1r.L (108711478): insulin-like growth factor 1 receptor isoform X1 [K05087; EC 2.7.10.1]
  igf1r.S (398022): insulin-like growth factor 1 receptor precursor [K05087; EC 2.7.10.1]
  pdgfrb.S (108712643): platelet-derived growth factor receptor beta [K05089; EC 2.7.10.1]
  flt4.L (108710830): vascular endothelial growth factor receptor 3 isoform X1 [K05097; EC 2.7.10.1]
  flt4.S (108712628): vascular endothelial growth factor receptor 3 isoform X1 [K05097; EC 2.7.10.1]
  108698463: vascular endothelial growth factor receptor 2 [K05098; EC 2.7.10.1]
  kdr.S (108706593): vascular endothelial growth factor receptor 2 isoform X2 [K05098; EC 2.7.10.1]
  met.S (108712362): hepatocyte growth factor receptor [K05099; EC 2.7.10.1]
  met.L (373551): MET proto-oncogene, receptor tyrosine kinase L homeolog precursor [K05099; EC 2.7.10.1]
  ryk.L (444707): receptor like tyrosine kinase L homeolog precursor [K05128; EC 2.7.10.1]
  ryk.S (734495): receptor like tyrosine kinase S homeolog precursor [K05128; EC 2.7.10.1]
  gabra3.L (100653496): gamma-aminobutyric acid receptor subunit alpha-3 [K05175]
  gabra5.S (100653497): gamma-aminobutyric acid receptor subunit alpha-5 [K05175]
  gabra6.S (100653498): gamma-aminobutyric acid receptor subunit alpha-6 isoform X2 [K05175]
  gabra1.L (100653509): gamma-aminobutyric acid receptor subunit alpha-1 [K05175]
  gabra2.L (108698230): gamma-aminobutyric acid receptor subunit alpha-2 [K05175]
  gabra5.L (108708433): gamma-aminobutyric acid receptor subunit alpha-5 [K05175]
  gabra1.S (108712273): gamma-aminobutyric acid receptor subunit alpha-1 [K05175]
  gabra2.S (447255): gamma-aminobutyric acid (GABA) A receptor, apha 2 S homeolog precursor [K05175]
  gabrb1.L (108698238): gamma-aminobutyric acid receptor subunit beta-1 [K05181]
  gabrb1.S (108706580): gamma-aminobutyric acid receptor subunit beta-1 [K05181]
  gabrb3.L (108708432): gamma-aminobutyric acid receptor subunit beta-3 [K05181]
  gabrb3.S (108709724): gamma-aminobutyric acid receptor subunit beta-3 [K05181]
  gabrb2.L (108710851): gamma-aminobutyric acid receptor subunit beta-2 isoform X1 [K05181]
  gabrb2.S (121402115): gamma-aminobutyric acid receptor subunit beta-2-like [K05181]
  gabrd.L (108696543): gamma-aminobutyric acid receptor subunit delta [K05184]
  gabrg2.L (101027269): gamma-aminobutyric acid A receptor subunit gamma-2 precursor [K05186]
  gabrg3.L (108708434): gamma-aminobutyric acid receptor subunit gamma-3 [K05186]
  gabrg3.S (108709725): gamma-aminobutyric acid receptor subunit gamma-3 [K05186]
  gabrg2.S (108712645): gamma-aminobutyric acid receptor subunit gamma-2 isoform X1 [K05186]
  XB5799637.L (108696973): gamma-aminobutyric acid receptor subunit pi isoform X2 [K05189]
  gabrp.L (108710232): gamma-aminobutyric acid receptor subunit pi [K05189]
  gabrr1.L (100653500): gamma-aminobutyric acid receptor subunit rho-1 [K05190]
  gabrr2.S (100653501): gamma-aminobutyric acid receptor subunit rho-2 [K05190]
  gabrr3.L (100653502): gamma-aminobutyric acid receptor subunit rho-3 [K05190]
  gabrr3.S (108709074): gamma-aminobutyric acid receptor subunit rho-3 [K05190]
  gabrr2.L (108716345): gamma-aminobutyric acid receptor subunit rho-2 [K05190]
  gabrr1.S (108717563): gamma-aminobutyric acid receptor subunit rho-1-like [K05190]
